Lysine biosynthesis - Solitalea lacus
KEGG pathway slas00300
Organism: Solitalea lacus (Prokaryotes > Bacteria > Bacteroidota > Solitalea)
Genes are placed on KEGG's reference pathway by orthology. The organism may not use every step.
Class: Metabolism > Amino acid metabolism

Lysine biosynthesis, succinyl-DAP pathway, aspartate => lysine (module M00016, partly present)
(1) L-Aspartate => 4-Phospho-L-aspartate. ATP + L-Aspartate <=> ADP + 4-Phospho-L-aspartate (R00480, EC 2.7.2.4). Catalysed by aspartate kinase: L2B55_09885, L2B55_10435; bifunctional aspartokinase / homoserine dehydrogenase 1: thrA (L2B55_02970).
(2) 4-Phospho-L-aspartate => L-Aspartate 4-semialdehyde. L-Aspartate 4-semialdehyde + Orthophosphate + NADP+ <=> 4-Phospho-L-aspartate + NADPH + H+ (R02291, EC 1.2.1.11). Catalysed by aspartate-semialdehyde dehydrogenase: L2B55_04355.
(3) L-Aspartate 4-semialdehyde => (2S,4S)-4-Hydroxy-2,3,4,5-tetrahydrodipicolinate. L-Aspartate 4-semialdehyde + Pyruvate <=> (2S,4S)-4-Hydroxy-2,3,4,5-tetrahydrodipicolinate + H2O (R10147, EC 4.3.3.7). Catalysed by 4-hydroxy-tetrahydrodipicolinate synthase: dapA (L2B55_15030).
(4) (2S,4S)-4-Hydroxy-2,3,4,5-tetrahydrodipicolinate => 2,3,4,5-Tetrahydrodipicolinate. 2,3,4,5-Tetrahydrodipicolinate + NAD+ + H2O <=> (2S,4S)-4-Hydroxy-2,3,4,5-tetrahydrodipicolinate + NADH + H+ (R04198, EC 1.17.1.8). Catalysed by 4-hydroxy-tetrahydrodipicolinate reductase: dapB (L2B55_15850). Alternatively: 2,3,4,5-Tetrahydrodipicolinate + NADP+ + H2O <=> (2S,4S)-4-Hydroxy-2,3,4,5-tetrahydrodipicolinate + NADPH + H+ (R04199, EC 1.17.1.8). Catalysed by 4-hydroxy-tetrahydrodipicolinate reductase: dapB.
(5) 2,3,4,5-Tetrahydrodipicolinate => N-Succinyl-2-L-amino-6-oxoheptanedioate. Succinyl-CoA + 2,3,4,5-Tetrahydrodipicolinate + H2O <=> CoA + N-Succinyl-2-L-amino-6-oxoheptanedioate (R04365, EC 2.3.1.117). Catalysed by 2,3,4,5-tetrahydropyridine-2,6-dicarboxylate N-succinyltransferase: L2B55_06385.
(6) N-Succinyl-2-L-amino-6-oxoheptanedioate <=> N-Succinyl-LL-2,6-diaminoheptanedioate. N-Succinyl-LL-2,6-diaminoheptanedioate + 2-Oxoglutarate <=> N-Succinyl-2-L-amino-6-oxoheptanedioate + L-Glutamate (R04475, EC 2.6.1.17). Catalysed by acetylornithine/N-succinyldiaminopimelate aminotransferase: L2B55_00285.
(7) N-Succinyl-LL-2,6-diaminoheptanedioate => LL-2,6-Diaminoheptanedioate. Reaction R02734. No gene is listed for this step.
(8) LL-2,6-Diaminoheptanedioate <=> meso-2,6-Diaminoheptanedioate (R02735, EC 5.1.1.7). Catalysed by diaminopimelate epimerase: dapF (L2B55_00935).
(9) meso-2,6-Diaminoheptanedioate => L-Lysine. meso-2,6-Diaminoheptanedioate <=> L-Lysine + CO2 (R00451, EC 4.1.1.20). Catalysed by diaminopimelate decarboxylase: lysA (L2B55_10440).

Further reactions
meso-2,6-Diaminoheptanedioate => UDP-N-acetylmuramoyl-L-alanyl-gamma-D-glutamyl-meso-2,6-diaminopimelate. ATP + UDP-N-acetylmuramoyl-L-alanyl-D-glutamate + meso-2,6-Diaminoheptanedioate <=> ADP + Orthophosphate + UDP-N-acetylmuramoyl-L-alanyl-gamma-D-glutamyl-meso-2,6-diaminopimelate (R02788, EC 6.3.2.13). Catalysed by UDP-N-acetylmuramoyl-L-alanyl-D-glutamate--2,6-diaminopimelate ligase: L2B55_15100.
UDP-N-acetylmuramoyl-L-alanyl-gamma-D-glutamyl-meso-2,6-diaminopimelate => UDP-N-acetylmuramoyl-L-alanyl-D-glutamyl-6-carboxy-L-lysyl-D-alanyl-D-alanine. ATP + UDP-N-acetylmuramoyl-L-alanyl-gamma-D-glutamyl-meso-2,6-diaminopimelate + D-Alanyl-D-alanine <=> ADP + Orthophosphate + UDP-N-acetylmuramoyl-L-alanyl-D-glutamyl-6-carboxy-L-lysyl-D-alanyl-D-alanine (R04617, EC 6.3.2.10). Catalysed by Alr-MurF fusion protein: L2B55_11340; UDP-N-acetylmuramoyl-tripeptide--D-alanyl-D-alanine ligase: L2B55_02935.
L-Homoserine <=> L-Aspartate 4-semialdehyde. L-Homoserine + NAD+ <=> L-Aspartate 4-semialdehyde + NADH + H+ (R01773, EC 1.1.1.3). Catalysed by homoserine dehydrogenase: L2B55_11480; bifunctional aspartokinase / homoserine dehydrogenase 1: thrA.
L-Homoserine <=> L-Aspartate 4-semialdehyde. L-Homoserine + NADP+ <=> L-Aspartate 4-semialdehyde + NADPH + H+ (R01775, EC 1.1.1.3). Catalysed by homoserine dehydrogenase: L2B55_11480; bifunctional aspartokinase / homoserine dehydrogenase 1: thrA.
